Organism: Mycoplasmoides pneumoniae M129 ATCC 29342, genome GCF_000027345.1 (Mycoplasmota); 31 of 33 orthologous groups of one pathway present.

- RplA, Ribosomal protein L1 (COG0081): MPN_RS01235 (WP_010874577.1, 226 aa)
- RplB, Ribosomal protein L2 (COG0090): MPN_RS00950 (WP_010874525.1, 287 aa)
- RplC, Ribosomal protein L3 (COG0087): MPN_RS00935 (WP_010874522.1, 287 aa)
- RplD, Ribosomal protein L4 (COG0088): MPN_RS00940 (WP_010874523.1, 212 aa)
- RplE, Ribosomal protein L5 (COG0094): MPN_RS00995 (WP_010874534.1, 180 aa)
- RplF, Ribosomal protein L6P/L9E (COG0097): MPN_RS01010 (WP_010874537.1, 184 aa)
- RplI, Ribosomal protein L9 (COG0359): MPN_RS01290 (WP_010874588.1, 149 aa)
- RplJ, Ribosomal protein L10 (COG0244): MPN_RS03100 (WP_010874895.1, 161 aa)
- RplK, Ribosomal protein L11 (COG0080): MPN_RS01230 (WP_010874576.1, 137 aa)
- RplL, Ribosomal protein L7/L12 (COG0222): MPN_RS03105 (WP_010874896.1, 122 aa)
- RplM, Ribosomal protein L13 (COG0102): MPN_RS03510 (WP_010874974.1, 146 aa)
- RplN, Ribosomal protein L14 (COG0093): MPN_RS00985 (WP_010874532.1, 122 aa)
- RplO, Ribosomal protein L15 (COG0200): MPN_RS01025 (WP_010874540.1, 151 aa)
- RplP, Ribosomal protein L16/L10AE (COG0197): MPN_RS00970 (WP_010874529.1, 139 aa)
- RplQ, Ribosomal protein L17 (COG0203): MPN_RS01070 (WP_010874549.1, 124 aa)
- RplR, Ribosomal protein L18 (COG0256): MPN_RS01015 (WP_010874538.1, 116 aa)
- RplS, Ribosomal protein L19 (COG0335): MPN_RS03720 (WP_010875015.1, 119 aa)
- RplT, Ribosomal protein L20 (COG0292): MPN_RS00665 (WP_010874474.1, 127 aa)
- RplU, Ribosomal protein L21 (COG0261): MPN_RS01825 (WP_010874681.1, 100 aa)
- RplV, Ribosomal protein L22 (COG0091): MPN170 (WP_010874527.1, 184 aa)
- RplW, Ribosomal protein L23 (COG0089): MPN_RS00945 (WP_010874524.1, 237 aa)
- RplX, Ribosomal protein L24 (COG0198): MPN_RS00990 (WP_010874533.1, 111 aa)
- RpmA, Ribosomal protein L27 (COG0211): MPN_RS01835 (WP_010874683.1, 104 aa)
- RpmB, Ribosomal protein L28 (COG0227): MPN_RS03545 (WP_010874981.1, 65 aa)
- RpmC, Ribosomal protein L29 (COG0255): MPN_RS00975 (WP_010874530.1, 111 aa)
- RpmE, Ribosomal protein L31 (COG0254): MPN_RS02025 (WP_010874716.1, 97 aa)
- RpmF, Ribosomal protein L32 (COG0333): MPN_RS03110 (WP_010874897.1, 57 aa)
- RpmG, Ribosomal protein L33 (COG0267): MPN_RS00380 (WP_010874426.1, 48 aa), MPN_RS02690 (WP_010874827.1, 53 aa)
- RpmH, Ribosomal protein L34 (COG0230): MPN_RS03840 (WP_010875039.1, 48 aa)
- RpmI, Ribosomal protein L35 (COG0291): MPN_RS00660 (WP_010874473.1, 59 aa)
- RpmJ, Ribosomal protein L36 (COG0257): MPN_RS01050 (WP_010874545.1, 37 aa)
Not found in this genome: RplY (COG1825), RpmD (COG1841)

Pathway or system: Ribosome 50S subunit.
